# Degradation of flavonoids - Leuconostoc mesenteroides subsp. mesenteroides ATCC 8293
KEGG pathway lme00946
Organism: Leuconostoc mesenteroides subsp. mesenteroides ATCC 8293 (Prokaryotes > Bacteria > Bacilli > Leuconostoc)
Projected from a reference pathway through KEGG orthologs, so not all of it need apply to this organism.
Class: Metabolism > Biosynthesis of other secondary metabolites

## Reactions
  Daidzin => Daidzein. Daidzin + H2O <=> Daidzein + beta-D-Glucose (R13051, EC 3.2.1.21). Catalysed by beta-glucosidase: LEUM_0875.
  Genistin => Genistein. Genistin + H2O <=> Genistein + beta-D-Glucose (R13052, EC 3.2.1.21). Catalysed by beta-glucosidase: LEUM_0875.
  Isoquercitrin => Quercetin. Isoquercitrin + H2O <=> Quercetin + beta-D-Glucose (R13065, EC 3.2.1.21). Catalysed by beta-glucosidase: LEUM_0875.
  Naringenin 7-O-beta-D-glucoside => Naringenin. Naringenin 7-O-beta-D-glucoside + H2O <=> Naringenin + beta-D-Glucose (R13081, EC 3.2.1.21). Catalysed by beta-glucosidase: LEUM_0875.
